Organism: Ovis aries

Ligands in cell-cell communication lists:
CD274: listed by ConnectomeDB2025; inferred from the human pair; PMID 18287011, 20587542, 29247197
ENSOARG00020040354: listed by ConnectomeDB2025; inferred from the human pair; PMID 12810690, 20587542

Receptor: PDCD1